Pathway: Ribosome - Legionella adelaidensis
KEGG pathway ladl03010
Organism: Legionella adelaidensis (Prokaryotes > Bacteria > other Gammaproteobacteria > Legionella)
The steps and any description are KEGG's general ones. This genome's genes are matched to them by orthology.
Class: Genetic Information Processing > Translation

Genes
  NCTC12735_00044: 16S ribosomal RNA [K01977]
  NCTC12735_00160: 16S ribosomal RNA [K01977]
  NCTC12735_01119: 16S ribosomal RNA [K01977]
  NCTC12735_00158: 23S ribosomal RNA [K01980]
  NCTC12735_01117: 23S ribosomal RNA [K01980]
  NCTC12735_00041: 5S ribosomal RNA [K01985]
  NCTC12735_00157: 5S ribosomal RNA [K01985]
  NCTC12735_01116: 5S ribosomal RNA [K01985]
  rpsB (NCTC12735_01948): 30S ribosomal protein S2 [K02967]
  rpsC (NCTC12735_00131): 30S ribosomal protein S3 [K02982]
  rpsE (NCTC12735_00120): 30S ribosomal protein S5 [K02988]
  rpsF (NCTC12735_01022): rpsF 30S ribosomal protein S6 [K02990]
  rpsG (NCTC12735_00141): 30S ribosomal protein S7 [K02992]
  rpsH (NCTC12735_00123): 30S ribosomal protein S8 [K02994]
  rpsI (NCTC12735_01537): 30S ribosomal protein S9 [K02996]
  rpsJ (NCTC12735_00138): 30S ribosomal protein S10 [K02946]
  rpsL (NCTC12735_00142): 30S ribosomal protein S12 [K02950]
  rpsN (NCTC12735_00124): 30S ribosomal protein S14 [K02954]
  rpsO (NCTC12735_01561): 30S ribosomal protein S15 [K02956]
  rpsP (NCTC12735_00057): 30S ribosomal protein S16 [K02959]
  rpsQ (NCTC12735_00128): 30S ribosomal protein S17 [K02961]
  rpsR (NCTC12735_01021): 30S ribosomal protein S18 [K02963]
  rpsS (NCTC12735_00133): 30S ribosomal protein S19 [K02965]
  rpsT (NCTC12735_00383): 30S ribosomal protein S20 [K02968]
  rpsU (NCTC12735_00434): 30S ribosomal protein S21 [K02970]
  rplA (NCTC12735_00147): 50S ribosomal protein L1 [K02863]
  rplB (NCTC12735_00134): 50S ribosomal protein L2 [K02886]
  rplC (NCTC12735_00137): 50S ribosomal protein L3 [K02906]
  rplD (NCTC12735_00136): 50S ribosomal protein L4 [K02926]
  rplE (NCTC12735_00125): 50S ribosomal protein L5 [K02931]
  rplF (NCTC12735_00122): 50S ribosomal protein L6 [K02933]
  rpll (NCTC12735_01019): rplI 50S ribosomal protein L9 [K02939]
  rplJ (NCTC12735_00146): 50S ribosomal protein L10 [K02864]
  rplK (NCTC12735_00148): 50S ribosomal protein L11 [K02867]
  rplL (NCTC12735_00145): 50S ribosomal protein L7/L12 [K02935]
  rplM (NCTC12735_01538): 50S ribosomal protein L13 [K02871]
  rplN (NCTC12735_00127): 50S ribosomal protein L14 [K02874]
  rplO (NCTC12735_00118): 50S ribosomal protein L15 [K02876]
  rplP (NCTC12735_00130): 50S ribosomal protein L16 [K02878]
  rplR (NCTC12735_00121): 50S ribosomal protein L18 [K02881]
  rplT (NCTC12735_01542): 50S ribosomal protein L20 [K02887]
  rplU (NCTC12735_00795): 50S ribosomal protein L21 [K02888]
  rplV (NCTC12735_00132): 50S ribosomal protein L22 [K02890]
  rplW (NCTC12735_00135): 50S ribosomal protein L23 [K02892]
  rplX (NCTC12735_00126): 50S ribosomal protein L24 [K02895]
  rplY (NCTC12735_00794): 50S ribosomal protein L25 [K02897]
  rpmA (NCTC12735_00796): 50S ribosomal protein L27 [K02899]
  rpmB (NCTC12735_00413): 50S ribosomal protein L28 [K02902]
  rpmC (NCTC12735_00129): 50S ribosomal protein L29 [K02904]
  rpmD (NCTC12735_00119): 50S ribosomal protein L30 [K02907]
  rpmE (NCTC12735_01135): 50S ribosomal protein L31 [K02909]
  rpmF (NCTC12735_01314): 50S ribosomal protein L32 [K02911]
  rpmG (NCTC12735_00414): 50S ribosomal protein L33 [K02913]
  rpmH (NCTC12735_01857): 50S ribosomal protein L34 [K02914]
  rpmI (NCTC12735_01543): 50S ribosomal protein L35 [K02916]
